Organism: Agromyces hippuratus. Proteins placed by automatic annotation (unreviewed entries).

Sub-pathway: 7,8-dihydroneopterin triphosphate from GTP
Step 1 of 1: GTP cyclohydrolase I (EC 3.5.4.16). Genes: folE (BJY17_001791, A0A852X0X5)
  GTP + H2O = 7,8-dihydroneopterin 3'-triphosphate + formate + H(+) [RHEA:17473]

Pathway: 7,8-dihydroneopterin triphosphate biosynthesis (cofactor biosynthesis) in Agromyces hippuratus.
